One subsystem of Path2Models BMID000000141419, a genome-scale metabolic model of Plasmodium yoelii yoelii 17XNL: 28 reactions and 8 genes.
The model assigns no subsystems; reactions are grouped by the KEGG pathway of their KEGG reaction, so a group may be only a fragment of its pathway. Arrows are two-way because the pipeline did not curate directions.

1. R07764, EC 4.2.1.134
   H2O + (2E)-Octadecenoyl-[acp] ⇌ 3-Hydroxyoctadecanoyl-[acp]  (intracellular)
   Genes: PY01586

2. R07763, EC 1.1.1.100
   H(+) + 3-Oxostearoyl-[acp] + NADPH ⇌ 3-Hydroxyoctadecanoyl-[acp] + NADP(+)  (intracellular)
   Genes: PY02416

3. (3R)-3-Hydroxypalmitoyl-[acyl-carrier-protein]:NADP+ oxidoreductase, EC 1.1.1.100, 2.3.1.85, 2.3.1.86
   H(+) + 3-oxopalmitoyl-[acyl-carrier protein] + NADPH ⇌ (3R)-3-Hydroxypalmitoyl-[acyl-carrier protein] + NADP(+)  (intracellular)
   Genes: PY02416

4. (3R)-3-Hydroxypalmitoyl-[acyl-carrier-protein] hydro-lyase, EC 2.3.1.85, 2.3.1.86, 4.2.1.59, 4.2.1.61
   H2O + trans-Hexadec-2-enoyl-[acp] ⇌ (3R)-3-Hydroxypalmitoyl-[acyl-carrier protein]  (intracellular)
   Genes: PY01586

5. (3R)-3-Hydroxytetradecanoyl-[acyl-carrier-protein]:NADP+ oxidoreductase, EC 1.1.1.100, 2.3.1.85, 2.3.1.86
   H(+) + 3-Oxotetradecanoyl-[acp] + NADPH ⇌ (3R)-3-Hydroxytetradecanoyl-[acyl-carrier protein] + NADP(+)  (intracellular)
   Genes: PY02416

6. (3R)-3-Hydroxypalmitoyl-[acyl-carrier-protein] hydro-lyase, EC 2.3.1.85, 2.3.1.86, 4.2.1.59, 4.2.1.61
   H2O + trans-Tetradec-2-enoyl-[acp] ⇌ (3R)-3-Hydroxytetradecanoyl-[acyl-carrier protein]  (intracellular)
   Genes: PY01586

7. (3R)-3-Hydroxydodecanoyl-[acyl-carrier-protein]:NADP+ oxidoreductase, EC 1.1.1.100, 2.3.1.85, 2.3.1.86
   H(+) + 3-Oxododecanoyl-[acp] + NADPH ⇌ (R)-3-Hydroxydodecanoyl-[acp] + NADP(+)  (intracellular)
   Genes: PY02416

8. (3R)-3-Hydroxybutanoyl-[acyl-carrier-protein] hydro-lyase, EC 2.3.1.85, 2.3.1.86, 4.2.1.58, 4.2.1.59, 4.2.1.60, 4.2.1.61
   H2O + trans-Dodec-2-enoyl-[acp] ⇌ (R)-3-Hydroxydodecanoyl-[acp]  (intracellular)
   Genes: PY01586

9. (3R)-3-Hydroxydecanoyl-[acyl-carrier-protein]:NADP+ oxidoreductase, EC 1.1.1.100, 2.3.1.85, 2.3.1.86
   H(+) + 3-Oxodecanoyl-[acp] + NADPH ⇌ (3R)-3-Hydroxydecanoyl-[acyl-carrier protein] + NADP(+)  (intracellular)
   Genes: PY02416

10. (3R)-3-Hydroxybutanoyl-[acyl-carrier-protein] hydro-lyase, EC 2.3.1.85, 2.3.1.86, 4.2.1.58, 4.2.1.59, 4.2.1.60, 4.2.1.61
   H2O + trans-Dec-2-enoyl-[acp] ⇌ (3R)-3-Hydroxydecanoyl-[acyl-carrier protein]  (intracellular)
   Genes: PY01586

11. (3R)-3-Hydroxyoctanoyl-[acyl-carrier-protein]:NADP+ oxidoreductase, EC 1.1.1.100, 2.3.1.85, 2.3.1.86
   H(+) + 3-Oxooctanoyl-[acp] + NADPH ⇌ (3R)-3-Hydroxyoctanoyl-[acyl-carrier protein] + NADP(+)  (intracellular)
   Genes: PY02416

12. (3R)-3-Hydroxybutanoyl-[acyl-carrier-protein] hydro-lyase, EC 2.3.1.85, 2.3.1.86, 4.2.1.58, 4.2.1.59, 4.2.1.61
   H2O + trans-Oct-2-enoyl-[acp] ⇌ (3R)-3-Hydroxyoctanoyl-[acyl-carrier protein]  (intracellular)
   Genes: PY01586

13. (3R)-3-Hydroxyhexanoyl-[acyl-carrier-protein]:NADP+ oxidoreductase, EC 1.1.1.100, 2.3.1.85, 2.3.1.86
   H(+) + 3-Oxohexanoyl-[acp] + NADPH ⇌ (R)-3-Hydroxyhexanoyl-[acp] + NADP(+)  (intracellular)
   Genes: PY02416

14. (3R)-3-Hydroxybutanoyl-[acyl-carrier-protein] hydro-lyase, EC 2.3.1.85, 2.3.1.86, 4.2.1.58, 4.2.1.59
   H2O + trans-Hex-2-enoyl-[acp] ⇌ (R)-3-Hydroxyhexanoyl-[acp]  (intracellular)
   Genes: PY01586

15. (3R)-3-Hydroxybutanoyl-[acyl-carrier protein]:NADP+ oxidoreductase, EC 1.1.1.100, 2.3.1.85, 2.3.1.86
   H(+) + acetoacetyl-[acyl-carrier protein] + NADPH ⇌ NADP(+) + (3R)-3-Hydroxybutanoyl-[acyl-carrier protein]  (intracellular)
   Genes: PY02416

16. (3R)-3-Hydroxybutanoyl-[acyl-carrier-protein] hydro-lyase, EC 4.2.1.58, 4.2.1.59
   H2O + But-2-enoyl-[acyl-carrier protein] ⇌ (3R)-3-Hydroxybutanoyl-[acyl-carrier protein]  (intracellular)
   Genes: PY01586

17. Palmitate:CoA ligase (AMP-forming), EC 6.2.1.12, 6.2.1.3
   diphosphate(3-) + AMP + palmitoyl-CoA ⇌ palmitate + CoA + ATP  (intracellular)
   Genes: PY00791 or PY01239

18. Acyl-[acyl-carrier-protein],hydrogen-donor:oxygen oxidoreductase, EC 1.14.19.2
   Oleoyl-[acyl-carrier protein] + 2 H2O + an oxidized electron acceptor ⇌ Octadecanoyl-[acyl-carrier protein] + AH2 + dioxygen  (intracellular)
   Genes: PY04895

19. R07762, EC 2.3.1.179, 2.3.1.199, 2.3.1.41
   CO(2) + 3-Oxostearoyl-[acp] + holo-[acyl-carrier protein] ⇌ carboxyacetyl-[acyl-carrier protein] + palmitoyl-[acyl-carrier protein]  (intracellular)
   Genes: PY04452

20. Tetradecanoyl-[acyl-carrier protein]:malonyl-[acyl-carrier-protein] C-acyltransferase (decarboxylating), EC 2.3.1.179, 2.3.1.180, 2.3.1.41, 2.3.1.85, 2.3.1.86
   CO(2) + 3-oxopalmitoyl-[acyl-carrier protein] + holo-[acyl-carrier protein] ⇌ carboxyacetyl-[acyl-carrier protein] + myristoyl-[acyl-carrier protein]  (intracellular)
   Genes: PY04452

21. dodecanoyl-[acyl-carrier-protein]:malonyl-[acyl-carrier-protein] C-acyltransferase (decarboxylating), EC 2.3.1.179, 2.3.1.180, 2.3.1.41, 2.3.1.85, 2.3.1.86
   CO(2) + 3-Oxotetradecanoyl-[acp] + holo-[acyl-carrier protein] ⇌ carboxyacetyl-[acyl-carrier protein] + a dodecanoyl-[acp]  (intracellular)
   Genes: PY04452

22. Decanoyl-[acyl-carrier protein]:malonyl-[acyl-carrier-protein] C-acyltransferase (decarboxylating), EC 2.3.1.179, 2.3.1.180, 2.3.1.41, 2.3.1.85, 2.3.1.86
   CO(2) + 3-Oxododecanoyl-[acp] + holo-[acyl-carrier protein] ⇌ decanoyl-[acyl-carrier protein] + carboxyacetyl-[acyl-carrier protein]  (intracellular)
   Genes: PY04452

23. Octanoyl-[acyl-carrier protein]:malonyl-[acyl-carrier-protein] C-acyltransferase (decarboxylating), EC 2.3.1.179, 2.3.1.180, 2.3.1.41, 2.3.1.85, 2.3.1.86
   CO(2) + 3-Oxodecanoyl-[acp] + holo-[acyl-carrier protein] ⇌ carboxyacetyl-[acyl-carrier protein] + octanoyl-[acyl-carrier protein]  (intracellular)
   Genes: PY04452

24. hexanoyl-[acyl-carrier protein]:malonyl-[acyl-carrier-protein] C-acyltransferase (decarboxylating), EC 2.3.1.179, 2.3.1.180, 2.3.1.41, 2.3.1.85, 2.3.1.86
   CO(2) + 3-Oxooctanoyl-[acp] + holo-[acyl-carrier protein] ⇌ carboxyacetyl-[acyl-carrier protein] + Hexanoyl-[acp]  (intracellular)
   Genes: PY04452

25. butyryl-[acyl-carrier protein]:malonyl-[acyl-carrier-protein] C-acyltransferase (decarboxylating), EC 2.3.1.179, 2.3.1.180, 2.3.1.41, 2.3.1.85, 2.3.1.86
   CO(2) + 3-Oxohexanoyl-[acp] + holo-[acyl-carrier protein] ⇌ carboxyacetyl-[acyl-carrier protein] + Butyryl-[acp]  (intracellular)
   Genes: PY04452

26. Malonyl-CoA:[acyl-carrier-protein] S-malonyltransferase, EC 2.3.1.0, 2.3.1.39, 2.3.1.85, 2.3.1.86
   CoA + carboxyacetyl-[acyl-carrier protein] ⇌ malonyl-CoA(5-) + holo-[acyl-carrier protein]  (intracellular)
   Genes: PY05492

27. Acyl-[acyl-carrier-protein]:malonyl-[acyl-carrier-protein] C-acyltransferase (decarboxylating), EC 2.3.1.179, 2.3.1.180, 2.3.1.41, 2.3.1.85, 2.3.1.86
   acetyl-[acyl-carrier protein] + carboxyacetyl-[acyl-carrier protein] ⇌ acetoacetyl-[acyl-carrier protein] + CO(2) + holo-[acyl-carrier protein]  (intracellular)
   Genes: PY04452

28. Acetyl-CoA:carbon-dioxide ligase (ADP-forming), EC 6.4.1.2
   H(+) + malonyl-CoA(5-) + ADP + phosphate ⇌ acetyl-CoA(4-) + ATP + bicarbonate  (intracellular)
   Genes: PY01695

Genes: PY01586, PY04452, PY02416, PY05492, PY00791, PY01239, PY01695, PY04895

Subsystem: Fatty acid biosynthesis